Malonyl-CoA biosynthesis in Cellvibrio mixtus

Class: Lipid metabolism. Proteins placed by automatic annotation (unreviewed entries).

Sub-pathway: malonyl-CoA from acetyl-CoA
Step 1 of 1: biotin carboxylase (EC 6.3.4.14). Genes: CBP51_14215 (A0A266Q3C2)
  N(6)-biotinyl-L-lysyl-[protein] + hydrogencarbonate + ATP = N(6)-carboxybiotinyl-L-lysyl-[protein] + ADP + phosphate + H(+) [RHEA:13501]
Step 1 of 1: acetyl-CoA carboxytransferase (EC 2.1.3.15). Genes: accA (CBP51_14660, A0A266Q3J0), accD (CBP51_01585, A0A266Q806)
  N(6)-carboxybiotinyl-L-lysyl-[protein] + acetyl-CoA = N(6)-biotinyl-L-lysyl-[protein] + malonyl-CoA [RHEA:54728]
